Organism: Brassica napus
Source: MapMan bin assignment (PLAZA 5.0)

Genes assigned to this bin (2):
- A10p11500
- C09p44480

MapMan bin: RNA biosynthesis > organelle machinery > RNA polymerase activities > plastid-encoded RNA polymerase (PEP) complex > regulatory co-factor components > component TAC15
Identifier: 15.6.1.2.3.5
Parent bin: RNA biosynthesis > organelle machinery > RNA polymerase activities > plastid-encoded RNA polymerase (PEP) complex > regulatory co-factor components
